Selenocysteinyl-tRNA(Sec) biosynthesis in Roseovarius mucosus

Class: Aminoacyl-tRNA biosynthesis. Proteins placed by automatic annotation (unreviewed entries).

Sub-pathway: L-seryl-tRNA(Sec) from L-serine and tRNA(Sec)
Step 1 of 1: serine--tRNA ligase (EC 6.1.1.11). Genes: serS (ROSMUCSMR3_00799, A0A1V0RKJ7)
  tRNA(Sec) + L-serine + ATP = L-seryl-tRNA(Sec) + AMP + diphosphate + H(+) [RHEA:42580]
  tRNA(Ser) + L-serine + ATP = L-seryl-tRNA(Ser) + AMP + diphosphate + H(+) [RHEA:12292]
